A KEGG organism pathway
Organism: Prevotella denticola (Prokaryotes > Bacteria > Bacteroidota > Prevotella)
The steps and any description are KEGG's general ones. This genome's genes are matched to them by orthology.

Reactions:
  beta-Alanine => Pantothenate. ATP + (R)-Pantoate + beta-Alanine <=> AMP + Diphosphate + Pantothenate (R02473, EC 6.3.2.1). Catalysed by pantoate--beta-alanine ligase: panC (HMPREF9137_2405).
  L-Aspartate => beta-Alanine. L-Aspartate <=> beta-Alanine + CO2 (R00489, EC 4.1.1.11). Catalysed by aspartate 1-decarboxylase: panD (HMPREF9137_2404).

The pathway described above: beta-Alanine metabolism - Prevotella denticola
KEGG pathway pdn00410
Class: Metabolism > Metabolism of other amino acids
